KDO(2)-lipid A biosynthesis in Chromohalobacter beijerinckii

Class: Glycolipid biosynthesis. Proteins placed by automatic annotation (unreviewed entries).

Sub-pathway: KDO(2)-lipid A from CMP-3-deoxy-D-manno-octulosonate and lipid IV(A)
Step 3 of 4: Kdo2-lipid IVA acyltransferase (EC 2.3.1.241). Genes: lpxL (BTW10_02685, A0A1Q8TFD0)
  an alpha-Kdo-(2->4)-alpha-Kdo-(2->6)-lipid IVA + a fatty acyl-[ACP] = an alpha-Kdo-(2->4)-alpha-Kdo-(2->6)-(acyl)-lipid IVA + holo-[ACP] [RHEA:69396]

Not placed at a step:
Other members. Genes: acpP (BTW10_01800, A0A1Q8TH13)
